# Lysosome - Plasmodium brasilianum
KEGG pathway pbrs04142
Organism: Plasmodium brasilianum (Eukaryotes > Protists > Alveolates > Apicomplexans)
Projected from a reference pathway through KEGG orthologs, so not all of it need apply to this organism.
Class: Cellular Processes > Transport and catabolism

[Genes]
* MKS88_002767 (92370855): cathepsin C [K01275; EC 3.4.14.1]
* MKS88_005853 (92373940): cathepsin C [K01275; EC 3.4.14.1]
* MKS88_005314 (92373401): V-type H+-transporting ATPase subunit H [K02144]
* MKS88_005362 (92373449): V-type H+-transporting ATPase subunit A [K02145; EC 7.1.2.2]
* MKS88_004444 (92372531): V-type H+-transporting ATPase subunit d [K02146]
* MKS88_000879 (92368969): V-type H+-transporting ATPase subunit B [K02147]
* MKS88_000699 (92368789): V-type H+-transporting ATPase subunit C [K02148]
* MKS88_004168 (92372255): V-type H+-transporting ATPase subunit D [K02149]
* MKS88_002131 (92370219): V-type H+-transporting ATPase subunit E [K02150]
* MKS88_002996 (92371084): V-type H+-transporting ATPase subunit F [K02151]
* MKS88_004342 (92372429): V-type H+-transporting ATPase subunit G [K02152]
* MKS88_000506 (92368596): V-type H+-transporting ATPase subunit a [K02154]
* MKS88_003204 (92371291): V-type H+-transporting ATPase 16kDa proteolipid subunit [K02155]
* MKS88_003648 (92371735): V-type H+-transporting ATPase 21kDa proteolipid subunit [K03661]
* MKS88_005591 (92373678): clathrin heavy chain [K04646]
* MKS88_001821 (92369909): Ras-related protein Rab-7A [K07897; EC 3.6.5.2]
* MKS88_001316 (92369404): vesicle-associated membrane protein 7 [K08515]
* MKS88_001086 (92369175): AP-2 complex subunit sigma-1 [K11827]
* MKS88_004532 (92372619): AP-1 complex subunit gamma-1 [K12391]
* MKS88_005357 (92373444): AP-1 complex subunit mu [K12393]
* MKS88_002783 (92370871): AP-1 complex subunit sigma 1/2 [K12394]
* MKS88_005879 (92373966): AP-3 complex subunit sigma [K12399]
* MKS88_001830 (92369918): AP-4 complex subunit epsilon-1 [K12400]
* MKS88_002797 (92370885): AP-4 complex subunit mu-1 [K12402]
* MKS88_001532 (92369620): AP-4 complex subunit sigma-1 [K12403]
* MKS88_001965 (92370053): tartrate-resistant acid phosphatase type 5 [K14379; EC 3.1.3.2]
* MKS88_005877 (92373964): vacuolar protein sorting-associated protein 26A/B [K18466]
* MKS88_005149 (92373236): vacuolar protein sorting-associated protein 29 [K18467]
* MKS88_002704 (92370792): vacuolar protein sorting-associated protein 35 [K18468]
* MKS88_004125 (92372212): vacuolar protein sorting-associated protein 13A/C [K19525]
* MKS88_002916 (92371004): oxysterol-binding protein-related protein 1/2 [K20174]
* MKS88_001713 (92369801): vacuolar protein sorting-associated protein 11 [K20179]
* MKS88_005789 (92373876): vacuolar protein sorting-associated protein 16 [K20180]
* MKS88_005343 (92373430): vacuolar protein sorting-associated protein 18 [K20181]
* MKS88_002138 (92370226): vacuolar protein sorting-associated protein 33A [K20182]
* MKS88_003160 (92371247): natural resistance-associated macrophage protein 2 [K21398]
